1,4-dihydroxy-2-naphthoate biosynthesis in Grimontia hollisae CIP 101886

Class: Quinol/quinone metabolism. Proteins placed by automatic annotation (unreviewed entries).

Sub-pathway: 1,4-dihydroxy-2-naphthoate from chorismate
Step 2 of 7: 2-succinyl-5-enolpyruvyl-6-hydroxy-3-cyclohexene-1-carboxylic-acid synthase (EC 2.2.1.9). Genes: menD (VHA_003251, D0IBX2)
  isochorismate + 2-oxoglutarate + H(+) = 5-enolpyruvoyl-6-hydroxy-2-succinyl-cyclohex-3-ene-1-carboxylate + CO2 [RHEA:25593]
Step 3 of 7: 2-succinyl-6-hydroxy-2,4-cyclohexadiene-1-carboxylate synthase (EC 4.2.99.20). Genes: menH (VHA_003250, D0IBX1)
  5-enolpyruvoyl-6-hydroxy-2-succinyl-cyclohex-3-ene-1-carboxylate = (1R,6R)-6-hydroxy-2-succinyl-cyclohexa-2,4-diene-1-carboxylate + pyruvate [RHEA:25597]
Step 4 of 7: o-succinylbenzoate synthase (EC 4.2.1.113). Genes: menC (VHA_003248, D0IBW9)
  (1R,6R)-6-hydroxy-2-succinyl-cyclohexa-2,4-diene-1-carboxylate = 2-succinylbenzoate + H2O [RHEA:10196]
Step 6 of 7: 1,4-dihydroxy-2-naphthoyl-CoA synthase (EC 4.1.3.36). Genes: menB (VHA_003249, D0IBX0)
  2-succinylbenzoyl-CoA + H(+) = 1,4-dihydroxy-2-naphthoyl-CoA + H2O [RHEA:26562]
